Pantothenate and coenzyme A biosynthesis III

Organism: Amborella trichopoda
Source: Plant Reactome R-ATR-1119394

Inferred computationally, by protein orthology, from the curated rice pathway; names of forms and residue numbers follow that pathway's proteins.

Part of: Cofactor biosyntheses

Steps in order:

1. pantoyl lactone+beta-alanine->pantothenate
Reaction: pantoyl lactone + b-Ala → PanK
Location: cytosol
Enzyme or catalyst: PANC, pantoate-beta-alanine ligase activity (EC 6.3.2.1)
Where:
  pantoyl lactone = (R)-pantolactone
  b-Ala = beta-alanine zwitterion
  PanK = (R)-pantothenate
Followed by: step 2

2. Pantothenate kinase
Reaction: PanK + ATP → ADP + PPanK
Location: cytosol
Enzyme or catalyst: Pantothenate kinase.
Where:
  PPanK = (R)-4'-phosphonatopantothenate(3-)
  Pantothenate kinase. = any of Homologues of pantothenate kinase 4 (LOC_OS06G21980.1), LOC18430526, LOC18438182
  Homologues of pantothenate kinase 4 (LOC_OS06G21980.1) = any of LOC18439760, LOC18439850
Follows, from another pathway: Pantoate--beta-alanine ligase (in Pantothenate biosynthesis I)

Members (5): LOC18430526, LOC18438182, LOC18439760, LOC18439850, PANC